Organism: Triticum aestivum
Source: MapMan bin assignment (PLAZA 5.0)

Genes assigned to this bin (9):
LOC123182485 LOC123113424 LOC123138152 LOC123077434 LOC123122938 LOC123061066 LOC123105132 LOC123068906 LOC123060377

MapMan bin: Chromatin organisation > post-translational histone modification > histone phosphorylation > protein kinase (AURORA)
Identifier: 12.3.5.1
Parent bin: Chromatin organisation > post-translational histone modification > histone phosphorylation
